D-alanine biosynthesis in Actinoplanes philippinensis

Class: Amino-acid biosynthesis. Proteins placed by automatic annotation (unreviewed entries).

Sub-pathway: D-alanine from L-alanine
Step 1 of 1: alanine racemase (EC 5.1.1.1). Genes: SAMN05421541_110237 (A0A1I2IPG0), SAMN05421541_110439 (A0A1I2IX77)
  L-alanine = D-alanine [RHEA:20249]
